TRNA-queuosine biosynthesis in Candidatus Regiella insecticola 5.15

Class: tRNA modification. Proteins placed by automatic annotation (unreviewed entries).

Member: preQ1 synthase (EC 1.7.1.13). Genes: queF (Rin_00000140, G2GW87)
  7-aminomethyl-7-carbaguanine + 2 NADP(+) = 7-cyano-7-carbaguanine + 2 NADPH + 3 H(+) [RHEA:13409]
Member: tRNA-guanosine(34) preQ1 transglycosylase (EC 2.4.2.29). Genes: tgt (Rin_00001440, G2GWK8)
  7-aminomethyl-7-carbaguanine + guanosine(34) in tRNA = 7-aminomethyl-7-carbaguanosine(34) in tRNA + guanine [RHEA:24104]
Member: S-adenosylmethionine:tRNA ribosyltransferase-isomerase (EC 2.4.99.17). Genes: queA (Rin_00001450, G2GWK9)
  7-aminomethyl-7-carbaguanosine(34) in tRNA + S-adenosyl-L-methionine = epoxyqueuosine(34) in tRNA + adenine + L-methionine + 2 H(+) [RHEA:32155]
Member: epoxyqueuosine reductase (EC 1.17.99.6). Genes: queG (Rin_00009540, G2GYU3)
  epoxyqueuosine(34) in tRNA + AH2 = queuosine(34) in tRNA + A + H2O [RHEA:32159]
